# Steroid degradation - Pseudonocardia sp. EC080619-01
KEGG pathway pecq00984
Organism: Pseudonocardia sp. EC080619-01 (Prokaryotes > Bacteria > Actinomycetota > Pseudonocardia)
Derived from the reference map by orthology, which does not show that the pathway is active here.
Class: Metabolism > Xenobiotics biodegradation and metabolism

Reactions:
  Cholesterol => Cholest-4-en-3-one. Cholesterol + Oxygen <=> Cholest-4-en-3-one + Hydrogen peroxide (R01459, EC 1.1.3.6). Catalysed by cholesterol oxidase: AD017_13820, AD017_23995, AD017_30180.
  3-Hydroxy-9,10-secoandrosta-1,3,5(10)-triene-9,17-dione => 3,4-Dihydroxy-9,10-secoandrosta-1,3,5(10)-triene-9,17-dione. 3-Hydroxy-9,10-secoandrosta-1,3,5(10)-triene-9,17-dione + Reduced FMN + Oxygen <=> 3,4-Dihydroxy-9,10-secoandrosta-1,3,5(10)-triene-9,17-dione + FMN + H2O (R09819, EC 1.14.14.12). Catalysed by 3-hydroxy-9,10-secoandrosta-1,3,5(10)-triene-9,17-dione monooxygenase: AD017_30435; 3-hydroxy-9,10-secoandrosta-1,3,5(10)-triene-9,17-dione monooxygenase reductase component: AD017_01930, AD017_02045.
  3-[(3aS,4S,7aS)-7a-Methyl-1,5-dioxo-octahydro-1H-inden-4-yl]propanoate => 3-[(3aS,4S,7aS)-7a-Methyl-1,5-dioxo-octahydro-1H-inden-4-yl]propanoyl-CoA. ATP + 3-[(3aS,4S,7aS)-7a-Methyl-1,5-dioxo-octahydro-1H-inden-4-yl]propanoate + CoA <=> AMP + Diphosphate + 3-[(3aS,4S,7aS)-7a-Methyl-1,5-dioxo-octahydro-1H-inden-4-yl]propanoyl-CoA (R10769, EC 6.2.1.41). Catalysed by HIP---CoA ligase: AD017_27220.
  (2E)-3-[(3aS,4S,5R,7aS)-5-Hydroxy-7a-methyl-1-oxooctahydro-1H-inden-4-yl]prop-2-enoyl-CoA => 3-[(3aS,4S,5R,7aS)-5-Hydroxy-7a-methyl-1-oxooctahydro-1H-inden-4-yl]-3-hydroxypropanoyl-CoA. (2E)-3-[(3aS,4S,5R,7aS)-5-Hydroxy-7a-methyl-1-oxooctahydro-1H-inden-4-yl]prop-2-enoyl-CoA + H2O <=> 3-[(3aS,4S,5R,7aS)-5-Hydroxy-7a-methyl-1-oxooctahydro-1H-inden-4-yl]-3-hydroxypropanoyl-CoA (R13477, EC 4.2.1.-). Catalysed by enoyl-CoA hydratase: AD017_14880, AD017_28430.
  3-[(3aS,4S,5R,7aS)-5-Hydroxy-7a-methyl-1-oxooctahydro-1H-inden-4-yl]-3-oxopropanoyl-CoA => Acetyl-CoA + (3aS,4S,5R,7aS)-5-Hydroxy-7a-methyl-1-oxooctahydro-1H-indene-4-carboxyl-CoA. 3-[(3aS,4S,5R,7aS)-5-Hydroxy-7a-methyl-1-oxooctahydro-1H-inden-4-yl]-3-oxopropanoyl-CoA + CoA <=> (3aS,4S,5R,7aS)-5-Hydroxy-7a-methyl-1-oxooctahydro-1H-indene-4-carboxyl-CoA + Acetyl-CoA (R13479, EC 2.3.1.16). Catalysed by acetyl-CoA acyltransferase: AD017_06935, AD017_07755, AD017_23775, AD017_28475, AD017_32055.
  9-Carboxy-6-methyl-3,7-dioxononanoyl-CoA => Acetyl-CoA + 7-Carboxy-4-methyl-5-oxoheptanoyl-CoA. 9-Carboxy-6-methyl-3,7-dioxononanoyl-CoA + CoA <=> 7-Carboxy-4-methyl-5-oxoheptanoyl-CoA + Acetyl-CoA (R13483, EC 2.3.1.16). Catalysed by acetyl-CoA acyltransferase: AD017_06935, AD017_07755, AD017_23775, AD017_28475, AD017_32055.
  (25R)-3-Oxocholest-4-en-26-oyl-CoA <=> (25S)-3-Oxocholest-4-en-26-oyl-CoA (R13462, EC 5.1.99.4). Catalysed by alpha-methylacyl-CoA racemase: AD017_17040, AD017_27210, AD017_27445, AD017_32030.
  3,24-Dioxocholest-4-en-26-oyl-CoA => Propanoyl-CoA + 3-Oxochol-4-en-24-oyl-CoA. 3,24-Dioxocholest-4-en-26-oyl-CoA + CoA <=> 3-Oxochol-4-en-24-oyl-CoA + Propanoyl-CoA (R13467, EC 2.3.1.16). Catalysed by acetyl-CoA acyltransferase: AD017_06935, AD017_07755, AD017_23775, AD017_28475, AD017_32055.
  3,22-Dioxochol-4-en-24-oyl-CoA => Acetyl-CoA + 3-Oxopregnene-20-carboxyl-CoA. 3,22-Dioxochol-4-en-24-oyl-CoA + CoA <=> 3-Oxopregnene-20-carboxyl-CoA + Acetyl-CoA (R13471, EC 2.3.1.16). Catalysed by acetyl-CoA acyltransferase: AD017_06935, AD017_07755, AD017_23775, AD017_28475, AD017_32055.
